One subsystem of Gut microbiome atlas model msp_1202, a genome-scale metabolic model of unclassified Blautia (metagenomic species pangenome msp_1202): 8 reactions.
The model file names no subsystems; reactions are grouped by the subsystem or pathway that their identifiers have in BiGG, VMH, KEGG or MetaCyc, so a group may be only a fragment of its pathway.

reaction | equation | compartment | EC | gene rule | PMID
ATP:pyruvate,orthophosphate phosphotransferase | PPi + AMP + Phosphoenolpyruvate → ATP + Phosphate + Pyruvate + H+ | cytosol | 2.7.9.1 | - | -
Acetyl-CoA:formate C-acetyltransferase | CoA + Pyruvate → Acetyl-CoA + Formate | cytosol | 2.3.1.54 | - | -
(S)-Malate:NADP+ oxidoreductase(oxaloacetate-decarboxylating) | NAD + L-Malate ⇌ NADH + CO2 + Pyruvate | cytosol | 1.1.1.38, 1.1.1.39, 1.1.1.40, 4.1.1.3 | - | -
(S)-Malate:NADP+ oxidoreductase(oxaloacetate-decarboxylating) | NADP + L-Malate ⇌ NADPH + CO2 + Pyruvate | cytosol | 1.1.1.38, 1.1.1.39, 1.1.1.40, 4.1.1.3 | - | -
(R)-Lactate:NAD+ oxidoreductase | NADH + Pyruvate + H+ → NAD + D-Lactate | cytosol | 1.1.1.28 | - | -
Oxaloacetate carboxy-lyase | Oxaloacetate + H+ → CO2 + Pyruvate | cytosol | 4.1.1.3 | - | -
S-(2-Hydroxyacyl)glutathione hydrolase | H2O + (R)-S-Lactoylglutathione → GSH + H+ + D-Lactate | cytosol | 3.1.2.6 | - | -
NTP:pyruvate O2-phosphotransferase | Phosphoenolpyruvate + NDP → Pyruvate + NTP | cytosol | 2.7.1.40 | - | -

Subsystem: Pyruvate metabolism